MapMan bin: Protein biosynthesis > ribosome biogenesis > rRNA biosynthesis > rRNA processing factor (APUM23)
Species: Secale cereale
Database: MapMan bin assignment (PLAZA 5.0)
Identifier: 17.1.1.3
Parent bin: Protein biosynthesis > ribosome biogenesis > rRNA biosynthesis

Genes assigned to this bin (1):
- GWHGASIY032338
